206043.3 (emmamglass/ProbioticsAndWomensHealth), a genome-scale metabolic model of Actinomyces oricola: subsystems with one or two reactions
The model file names no subsystems; reactions are grouped by the subsystem or pathway that their identifiers have in BiGG, VMH, KEGG or MetaCyc, so a group may be only a fragment of its pathway.
Gene identifiers with a prefix, such as acq:AM609_06875, appear to be sequence matches in KEGG and can belong to other species.

Nitrogen metabolism
- Carbamate + ATP ⇌ ADP + Carbamoylphosphate in the cytosol. ATP:carbamate phosphotransferase (EC 2.7.2.2), encoded by acq:AM609_06875 or cch:Cag_0173 or ard:AXF14_10490 or acq:AM609_02800 or haxi:HAALTHF_04080n.
- N2 + 16 H2O + 16 ATP + 8 Reducedferredoxin ⇌ 16 ADP + 16 Phosphate + 2 NH3 + 6 H+ + 8 Oxidizedferredoxin + H2 in the cytosol. reduced ferredoxin:dinitrogen oxidoreductase (ATP-hydrolysing) (EC 1.18.6.1), encoded by dai:Desaci_4036 or azd:CDA09_08375.

D-Alanine metabolism
- L-Alanine ⇌ D-Alanine in the cytosol. ALAR (EC 5.1.1.1), encoded by rrs:RoseRS_2559 or acto:C3V41_06515.
- 2 D-Alanine + ATP → Ala-Ala + ADP + Phosphate + H+ in the cytosol. ALAALAr (EC 6.3.2.4), encoded by acto:C3V41_09335 or asla:NCTC11923_01557.

Xylene degradation
- 2-Hydroxy-5-methyl-cis,cis-muconate ⇌ 2-Oxo-5-methyl-cis-muconate in the cytosol. 2-Hydroxy-5-Methyl-Cis,Cis-Muconate 2-Oxo-5-Methyl-Cis-Muconate Isomerase (EC 5.3.2.-), encoded by actn:L083_3019.

Metabolism of xenobiotics by cytochrome P450
- Chloral hydrate + NADH + H+ ⇌ Trichloroethanol + H2O + NAD in the cytosol. Trichloroethanol:NAD+ oxidoreductase (EC 1.1.1.1), encoded by blo:BL1090 or efd:EFD32_0104 or lpj:JDM1_0090.

Naphthalene degradation
- (2-Naphthyl)methanol + NAD ⇌ 2-Naphthaldehyde + NADH + H+ in the cytosol. Alcohol:Nad+ Oxidoreductase (EC 1.1.1.1), encoded by blo:BL1090 or efd:EFD32_0104 or lpj:JDM1_0090.
- 1-Naphthalenemethanol + NAD ⇌ 1-Naphthaldehyde + NADH + H+ in the cytosol. 1-Hydroxymethylnaphthalene:Nad+ Oxidoreductase (EC 1.1.1.1), encoded by blo:BL1090 or efd:EFD32_0104 or lpj:JDM1_0090.

Retinol metabolism
- Retinol + NAD ⇌ Retinal + NADH + H+ in the cytosol. Retinol Dehydrogenase (EC 1.1.1.1, 1.1.1.105), encoded by blo:BL1090 or efd:EFD32_0104 or lpj:JDM1_0090.

Ascorbate and aldarate metabolism
- L-Ascorbate + Protein N-pros-phosphohistidine ⇌ L-Ascorbate 6-phosphate + Protein histidine in the cytosol. rxn07486 (EC 2.7.1.69), encoded by actz:CWT12_02200 or actz:CWT12_02205 or actz:CWT12_02195.
- L-Gulonolactone + H2O ⇌ Gulonate + H+ in the cytosol. L-Gulono-1,4-lactone lactonohydrolase (EC 3.1.1.17, 3.1.1.25), encoded by psl:Psta_4204.

Caprolactam degradation
- 2-Oxepanone + H2O → 6-Hydroxyhexanoate + H+ in the cytosol. epsilon-Caprolactone lactonohydrolase (EC 3.1.1.-, 3.1.1.17), encoded by pmob:HG718_09215 or cfus:CYFUS_004828 or psl:Psta_4204 or kphy:AOZ06_24390.

Arachidonic acid metabolism
- 15(S)-HPETE + 2 GSH → Oxidized glutathione + 15(S)-HETE + H2O in the cytosol. Glutathione: 15-HPETE oxidoreductase (EC 1.11.1.9), encoded by tvr:TVD_05595.
- 5(S)-HPETE + 2 GSH → 5-HETE + H2O + Oxidized glutathione in the cytosol. Glutathione: 5-HPETE oxidoreductase (EC 1.11.1.9), encoded by tvr:TVD_05595.

Biosynthesis of type II polyketide products
- Plicamycin → 4'-keto-mithramycin + 2 H+ in the cytosol. R09354, encoded by ag:CAK50787.
- (S)-DNPA + 2 H+ ⇌ 5-Deoxodihydrokalafungin in the cytosol. rxn04527, encoded by air:NCTC12972_01723.

molybdenum cofactor biosynthesis
- Molybdopterin + ATP ⇌ 5'-O-{[({[(5aR,8R,9aR)-2-amino-4-oxo-6-sulfanyl-7-sulfido-3,5,5a,8,9a,10-hexahydro-4H-pyrano[3,2-g]pteridin-8-yl]methoxy}phosphinato)oxy]phosphinato}adenosine + PPi in the cytosol. ATP:molybdopterin adenylyltransferase (EC 2.7.7.75), encoded by geo:Geob_3732.
- Molybdate + 5'-O-{[({[(5aR,8R,9aR)-2-amino-4-oxo-6-sulfanyl-7-sulfido-3,5,5a,8,9a,10-hexahydro-4H-pyrano[3,2-g]pteridin-8-yl]methoxy}phosphinato)oxy]phosphinato}adenosine + H+ ⇌ Mo-molybdopterin + H2O + AMP in the cytosol. Adenylyl-Molybdopterin:Molybdate Molybdate Transferase (Amp-Forming) (EC 2.10.1.1), encoded by ahw:NCTC11636_02109 or aai:AARI_04680 or acq:AM609_09715 or iva:Isova_2221 or lxl:KDY119_03503 or lxl:KDY119_02433.

Styrene degradation
- Acrylamide + H2O → Acrylate + NH3 in the cytosol. Acrylamidase (EC 3.5.1.4), encoded by vei:Veis_0353 or lagg:B0E33_10030.

trehalose degradation I (low osmolarity)
- H2O + Trehalose 6-phosphate ⇌ beta-D-Glucose + beta-D-Glucose 6-phosphate in the cytosol. R06113 (EC 3.2.1.122, 3.2.1.93), encoded by asla:NCTC11923_02319.

superpathway of cytosolic glycolysis (plants), pyruvate dehydrogenase and TCA cycle
- NAD + CoA + 2-Oxoglutarate ⇌ Succinyl-CoA + NADH + CO2 in the cytosol. 2-Oxoglutarate dehydrogenase complex (EC 1.2.1.M9, 1.2.4.2, 1.8.1.4), encoded by avc:NCTC10951_01404 or aos:AXE84_10450 or avc:NCTC10951_00644 or nbr:O3I_019205.

Lipoic acid metabolism
- Apoprotein + Octanoyl-ACP ⇌ Protein N6-(octanoyl)lysine + H+ + ACP in the cytosol. octanoyl-[acp]:protein N6-octanoyltransferase (EC 2.3.1.181), encoded by ahw:NCTC11636_00236.

Biosynthesis of ansamycins
- Kanosamine 6-phosphate ⇌ Aminofructose 6-phosphate in the cytosol. rxn04442 (EC 5.3.1.-), encoded by actz:CWT12_02050 or tez:BKM78_06865.
- ribose-5-phosphate + Aminofructose 6-phosphate ⇌ Iminoerythrose 4-phosphate + Sedoheptulose7-phosphate in the cytosol. 1-deoxy-1-imino-D-erythrose 4-phosphate synthase (EC 2.2.1.1), encoded by tez:BKM78_06855 or iva:Isova_1730 or apv:Apar_0129 or acto:C3V41_06370.

Carbon fixation in photosynthetic organisms
- D-fructose-6-phosphate + Glyceraldehyde3-phosphate ⇌ D-Xylulose5-phosphate + D-Erythrose4-phosphate in the cytosol. Transketolase, Putative (EC 2.2.1.1), encoded by tez:BKM78_06855 or iva:Isova_1730 or apv:Apar_0129 or acto:C3V41_06370.
- Glycerone-phosphate + D-Erythrose4-phosphate ⇌ Sedoheptulose 1,7-bisphosphate in the cytosol. Sedoheptulose 1,7-Bisphosphate D-Glyceraldehyde-3-Phosphate-Lyase (EC 4.1.2.-, 4.1.2.13), encoded by actz:CWT12_02185 or ahw:NCTC11636_01603 or acto:C3V41_11270.

superpathway of seleno-compound metabolism
- O-Acetyl-L-serine + Selenide ⇌ Acetate + Selenocysteine in the cytosol. O3-Acetyl-L-serine acetate-lyase (adding hydrogen sulfide) (EC 2.5.1.47), encoded by acto:C3V41_00510 or pfla:Pflav_073950.

Biosynthesis of unsaturated fatty acids
- 3-Oxostearoyl-CoA + NADPH + H+ ⇌ 3-Hydroxystearoyl-CoA + NADP in the cytosol. rxn07573 (EC 1.1.1.-), encoded by ahw:NCTC11636_02508 or dwd:DSCW_59070 or pko:PKOR_18575 or fgi:OP10G_3531 or dwd:DSCW_59060 or pbv:AR543_00465.

Fluorobenzoate degradation
- 5-Fluoromuconolactone + H2O ⇌ F- + 2 H+ + Maleylacetate in the cytosol. 5-fluoromuconolactone lactonohydrolase (EC 3.1.1.45), encoded by dpg:DESPIGER_0862 or llu:AKJ09_01258 or bop:AXW83_24190.
- 4-Fluoromuconolactone + H2O ⇌ 2 H+ + F- + Maleylacetate in the cytosol. 4-fluoromuconolactone lactonohydrolase (EC 3.1.1.45), encoded by dpg:DESPIGER_0862 or llu:AKJ09_01258 or bop:AXW83_24190.

Toluene degradation
- 2-Chloro-5-methyl-cis-dienelactone + H2O ⇌ 2-Chloro-5-methylmaleylacetate + H+ in the cytosol. Dienelactone Hydrolase (EC 3.1.1.45), encoded by dpg:DESPIGER_0862 or llu:AKJ09_01258 or bop:AXW83_24190.
- 3-Chloro-2-methylmaleylacetate + H+ → 3-Chloro-2-methyldienelactone + H2O in the cytosol. Dienelactone Hydrolase (EC 3.1.1.45), encoded by dpg:DESPIGER_0862 or llu:AKJ09_01258 or bop:AXW83_24190.

fatty acid beta-oxidation II (peroxisome)
- Hexanoyl-CoA + O2 → (2E)-Hexenoyl-CoA + H2O2 in the cytosol. Acyl-Coa Oxidase (EC 1.3.3.6), encoded by fnu:FN1424.

N-Glycan biosynthesis
- Dolichyl phosphate + H+ + GDP-mannose ⇌ Dolichyl phosphate D-mannose + GDP in the cytosol. GDPmannose:dolichyl-phosphate O-beta-D-mannosyltransferase (EC 2.4.1.83), encoded by fnu:FN1094 or ges:VT84_36270 or agv:OJF2_49760 or ssyi:EKG83_23995 or avc:NCTC10951_00800 or hals:D7D81_14135.

enterobacterial common antigen biosynthesis
- UDP-N-acetylglucosamine + Undecaprenylphosphate ⇌ Undecaprenyl diphospho N-acetyl-glucosamine + UMP in the cytosol. Udp-N-Acetyl-D-Glucosamine:Undecaprenyl-Phosphate N-Acetyl-D-Glucosamine Phosphotransferase (EC 2.7.8.33), encoded by gur:Gura_3046 or asla:NCTC11923_01160 or sro:Sros_6053.

glycerol degradation V
- Glycerone + Phosphoenolpyruvate → Pyruvate + Glycerone-phosphate in the cytosol. Phosphoenolpyruvate:glycerone phosphotransferase (EC 2.7.1.121), encoded by aos:AXE84_02360 or ard:AXF14_08580 or mant:BHD05_11420 or tpro:Ga0080559_TMP3676 or ahw:NCTC11636_00344.

Aminoacyl-tRNA biosynthesis
- Glu-tRNA(Gln) + H2O + ATP + L-Glutamine ⇌ Gln-tRNA(Gln) + ADP + Phosphate + L-Glutamate + H+ in the cytosol. Glu-Trna(Gln):L-Glutamine Amido-Ligase(Adp-Forming) (EC 6.3.5.7), encoded by aos:AXE84_00940 or air:NCTC12972_00396 or avc:NCTC10951_00233.
- Asn-tRNA(Asn) + ADP + Phosphate + L-Glutamate + 2 H+ ⇌ Asp-tRNA(Asn) + H2O + ATP + L-Glutamine in the cytosol. Asp-tRNA(Asn):L-glutamine amido-ligase (ADP-forming) (EC 6.3.5.6), encoded by aos:AXE84_00940 or air:NCTC12972_00396 or avc:NCTC10951_00233.

Phosphonate and phosphinate metabolism
- Demethylphosphinothricin + Acetyl-CoA ⇌ N-Adpt + CoA + H+ in the cytosol. acetyl-CoA:demethylphosphinothricin N-acetyltransferase (EC 2.3.1.-, 2.3.1.183), encoded by sfa:Sfla_3685.

C5-Branched dibasic acid metabolism
- Itaconate + ATP + CoA ⇌ Itaconyl-CoA + ADP + Phosphate in the cytosol. Itaconate--CoA ligase (ADP-forming) (EC 6.2.1.5), encoded by aos:AXE84_08460 or aos:AXE84_08465.

Sulfur metabolism
- Alkanesulfonate + FMNH2 + O2 ⇌ H2O + FMN + Sulfite + RCHO in the cytosol. alkanesulfonate, reduced-FMN:oxygen oxidoreductase (EC 1.14.14.5), encoded by pam:PANA_1376.
- HCN + H2S2O3 ⇌ Thiocyanate + H+ + Sulfite in the cytosol. thiosulfate:cyanide sulfurtranserase (EC 2.8.1.1), encoded by tdf:H9L22_04050.

superpathway of (Kdo)2-lipid A biosynthesis
- D-Ribulose5-phosphate ⇌ D-Arabinose5-phosphate in the cytosol. D-Arabinose-5-Phosphate Aldose-Ketose-Isomerase (EC 5.3.1.13), encoded by metr:BSY238_981.

Steroid hormone biosynthesis
- Estrone 3-sulfate + H2O → Estrone + Sulfate + H+ in the cytosol. Estrone 3-sulfate sulfohydrolase (EC 3.1.6.1, 3.1.6.2), encoded by vir:X953_15095.

unsaturated, even numbered fatty acid beta-oxidation
- 3-Hydroxybutanoyl-CoA ⇌ H2O + Crotonyl-CoA in the cytosol. Atech2 (EC 4.2.1.119, 4.2.1.17, 4.2.1.55), encoded by dex:HWD60_13890.

lactose degradation II
- 3-Ketolactose + H2O ⇌ 3-Keto-beta-D-galactose + beta-D-Glucose in the cytosol. 3-Ketolactose Hydrolase (EC 3.2.1.23), encoded by ahw:NCTC11636_00104.

pyruvate fermentation to acetate and lactate I
- NAD + CoA + Pyruvate ⇌ NADH + CO2 + Acetyl-CoA in the cytosol. Pyruvate Dehydrogenase (EC 1.2.1.-, 1.2.1.M10, 1.2.4.1), encoded by ahw:NCTC11636_00195 or avc:NCTC10951_00644 or nbr:O3I_019205 or azl:AZL_a06570.

Butirosin and neomycin biosynthesis
- NADPH + FMN + H+ ⇌ NADP + FMNH2 in the cytosol. FMN reductase (EC 1.5.1.-, 1.5.1.29, 1.5.1.38), encoded by acq:AM609_00885.

Biosynthesis of 12-, 14- and 16-membered macrolides
- dTDP-6-deoxy-D-allose + 5-O-beta-D-Mycaminosyltylonolide ⇌ Demethyllactenocin + dTDP in the cytosol. rxn04312 (EC 2.4.1.317), encoded by ag:CAA06512.

iron reduction and absorption
- 2 Fe2+ [extracellular] ⇌ 2 Fe2+ [cytosol]. RXN-9458.ce, no gene assigned.

oleoresin monoterpene volatiles biosynthesis
- Geranyldiphosphate → PPi + H+ + (-)-beta-Phellandrene in the cytosol. (-)-Beta-Phellandrene Synthase (EC 4.2.3.52), no gene assigned.

Monoterpenoid biosynthesis
- H2O + Geranyldiphosphate ⇌ Fenchyl alcohol + PPi + H+ in the cytosol. Geranyl-Diphosphate Diphosphate-Lyase [Cyclizing, (-)-Endo-Fenchol-Forming] (EC 4.2.3.10), no gene assigned.

nitrite-dependent anaerobic methane oxidation
- 2 NO ⇌ O2 + N2 in the cytosol. R09996, no gene assigned.

L-lysine biosynthesis I
- Pyruvate + L-Aspartate4-semialdehyde → 2 H2O + H+ + Dihydrodipicolinate in the cytosol. Dihydrodipicolinic Acid Synthase (EC 4.2.1.52), no gene assigned.

poly(ribitol phosphate) wall teichoic acid biosynthesis I (B. subtilis)
- Undecaprenyl diphospho N-acetyl-glucosamine + UDP-N-acetyl-D-mannosamine ⇌ N-Acetyl-beta-D-mannosaminyl-1,4-N-acetyl-D- glucosaminyldiphosphoundecaprenol + UDP in the cytosol. Udp-N-Acetyl-D-Mannosamine:N-Acetyl-Beta-D-Glucosaminyldiphosphoundecaprenol Beta-1,4-N-Acetylmannosaminyltransferase (EC 2.4.1.187), no gene assigned.

rubber biosynthesis
- Isopentenyldiphosphate + Farnesyldiphosphate → trans,trans,cis-Geranylgeranyl diphosphate + PPi + H+ in the cytosol. Farnesyl Diphosphate:Isopentenyl Diphosphate Farnesyl Cistransferase (EC 2.5.1.-), no gene assigned.

capsaicin biosynthesis
- Isobutyryl-CoA + 3 H2O + H+ + 2 Malonyl-acyl-carrierprotein- ⇌ (E)-8-methyl-6-nonenoate + 4 O2 + CoA + 2 ACP in the cytosol. RXN-8926, no gene assigned.
- 9 NADPH + 8 H+ + Isobutyryl-CoA + 2 Malonyl-acyl-carrierprotein- ⇌ 5 H2O + 9 NADP + CoA + 2 ACP + (E)-8-methyl-6-nonenoate in the cytosol. rxn41088_c, no gene assigned.